Organism: Leptospira alstonii serovar Pingchang str. 80-412. Proteins placed by automatic annotation (unreviewed entries).

Sub-pathway: D-glyceraldehyde 3-phosphate and beta-D-fructose 6-phosphate from D-ribose 5-phosphate and D-xylulose 5-phosphate (non-oxidative stage)
Step 2 of 3: transaldolase (EC 2.2.1.2). Genes: fsa (LEP1GSC193_1940, T0H7B6)
  D-sedoheptulose 7-phosphate + D-glyceraldehyde 3-phosphate = D-erythrose 4-phosphate + beta-D-fructose 6-phosphate [RHEA:17053]

Pathway: pentose phosphate pathway (carbohydrate degradation) in Leptospira alstonii serovar Pingchang str. 80-412.
